Chromatin organisation > chromatin structure > DNA wrapping > histone (H2B)
Triticum aestivum, MapMan bin assignment (PLAZA 5.0)

Identifier: 12.1.1.2
Parent bin: Chromatin organisation > chromatin structure > DNA wrapping

Genes assigned to this bin (127):
- LOC123133502 (histone H2B.2)
- LOC123090912 (histone H2B.1-like)
- TraesCS5A03G0033800
- TraesCS4D03G0502300
- LOC123136042 (histone H2B.4-like)
- TraesCS6B03G0129500
- LOC123183035 (histone H2B.2-like)
- LOC123130072 (histone H2B.3-like)
- LOC123059133 (histone H2B.11-like)
- LOC123071359 (histone H2B.5-like)
- LOC123149325 (histone H2B.3-like)
- LOC123074083 (histone H2B.4-like)
- LOC123165882 (histone H2B.3-like)
- LOC123068642 (histone H2B.4-like)
- TraesCS3A03G0165800
- LOC123149323 (histone H2B.3-like)
- LOC123165306 (histone H2B.3-like)
- TraesCS7B03G1061500
- LOC123149322 (histone H2B.3-like)
- LOC123181438 (histone H2B.1-like)
- LOC123182269 (histone H2B.11)
- LOC123053409 (histone H2B.1-like)
- LOC123084870 (histone H2B.1-like)
- TraesCS5B03G0161200
- TraesCS5A03G0034000
- LOC123068827 (histone H2B.4-like)
- TraesCS5A03G0033900
- TraesCS1A03G0893900
- LOC123131997 (histone H2B.4-like)
- LOC123071360 (histone H2B.5-like)
- LOC123123408 (histone H2B.1-like)
- LOC123140900 (histone H2B.2-like)
- LOC123092567 (histone H2B.1-like)
- LOC123143167 (histone H2B.1-like)
- LOC123095199 (histone H2B.1)
- LOC123045564 (histone H2B.1-like)
- LOC123143136 (histone H2B.2-like)
- LOC123181789 (histone H2B.1-like)
- TraesCS3A03G0196000
- LOC123131716 (histone H2B.2-like)
- LOC123131994 (histone H2B.4-like)
- LOC123110487 (histone H2B.2)
- TraesCS6B03G0130800
- LOC123138743 (histone H2B.2-like)
- LOC123135556 (histone H2B.2-like)
- LOC123131852 (histone H2B.2)
- LOC123057944 (histone H2B.2-like)
- LOC123143166 (histone H2B.3-like)
- LOC123136072 (histone H2B.11-like)
- TraesCS4A03G0780000
- TraesCS1B03G1051200
- LOC123182870 (histone H2B.2-like)
- TraesCS5A03G0033500
- LOC123074963 (histone H2B.6-like)
- LOC123169758 (histone H2B.3-like)
- TraesCS1A03G0510800
- LOC123182822 (histone H2B.2)
- LOC123079692 (histone H2B.5)
- TraesCS5A03G0033600
- LOC123143132 (histone H2B.2-like)
- LOC543183 (histone H2B.5-like)
- LOC123143329 (histone H2B.2-like)
- LOC123143291 (histone H2B.2-like)
- TraesCS5A03G0033700
- LOC123077257 (histone H2B.1-like)
- LOC123079622 (histone H2B.3-like)
- TraesCS6D03G0096100
- LOC123136040 (histone H2B.4-like)
- TraesCS7B03G1062200
- TraesCS2A03G0776000
- LOC123135560 (histone H2B.2-like)
- LOC123143251 (histone H2B.2-like)
- LOC123104999 (histone H2B.1-like)
- LOC123143337 (histone H2B.2-like)
- LOC123065907 (histone H2B.6-like)
- LOC123053082 (histone H2B.1-like)
- LOC123102001 (histone H2B.1-like)
- LOC123143346 (histone H2B.2-like)
- LOC123182871 (histone H2B.2-like)
- LOC123161607 (histone H2B.3-like)
- LOC123113293 (histone H2B.1-like)
- TraesCS1A03G0894000
- LOC123131717 (histone H2B.2-like)
- LOC123142757 (histone H2B.2-like)
- LOC123143170 (histone H2B.3-like)
- LOC123129807 (histone H2B.1-like)
- LOC123129766 (histone H2B.1-like)
- TraesCSU03G0216500
- LOC123161516 (histone H2B.3-like)
- LOC123133488 (histone H2B.1-like)
- TraesCS4A03G0057600
- TraesCS7B03G1061300
- LOC123062534 (histone H2B.5-like)
- LOC123067631 (histone H2B.2-like)
- LOC123119124 (histone H2B.1-like)
- LOC123161791 (histone H2B.3-like)
- TraesCS5A03G0033300
- LOC123065905 (histone H2B.5-like)
- LOC123140956 (histone H2B.2)
- LOC123161805 (histone H2B.3-like)
- LOC123110435 (histone H2B.2)
- LOC123131742 (histone H2B.1-like)
- LOC123135801 (histone H2B.2-like)
- LOC123064930 (histone H2B.4)
- LOC123094127 (histone H2B.2-like)
- LOC123161304 (histone H2B.3-like)
- LOC123125541 (histone H2B.1-like)
- LOC543489 (histone H2B.1-like)
- LOC123065145 (histone H2B.2-like)
- LOC123135564 (histone H2B.2-like)
- LOC123145808 (histone H2B.2-like)
- LOC123085475 (histone H2B.1-like)
- TraesCS5A03G0033400
- LOC123079691 (histone H2B.5)
- LOC123119440 (histone H2B.2-like)
- TraesCSU03G0216700
- LOC123145258 (histone H2B.2-like)
- LOC123053117 (histone H2B.1-like)
- LOC123077165 (histone H2B.4-like)
- LOC123095942 (histone H2B.1-like)
- TraesCS7A03G1210800
- TraesCSU03G0216800
- LOC123130073 (histone H2B.3-like)
- TraesCSU03G0216600
- LOC123135563 (histone H2B.2-like)
- LOC123102258 (histone H2B.2)
- TraesCS3A03G0850700
